A KEGG organism pathway
Organism: Brucella inopinata (Prokaryotes > Bacteria > Alphaproteobacteria > Brucella)
Projected from a reference pathway through KEGG orthologs, so not all of it need apply to this organism.

Reaction sequence 1:
(1) 5-Phospho-alpha-D-ribose 1-diphosphate + L-Glutamine => 5-Phosphoribosylamine. 5-Phosphoribosylamine + Diphosphate + L-Glutamate <=> L-Glutamine + 5-Phospho-alpha-D-ribose 1-diphosphate + H2O (R01072, EC 2.4.2.14). Catalysed by amidophosphoribosyltransferase: purF (BR141012304_10114).
(2) 5-Phosphoribosylamine => 5'-Phosphoribosylglycinamide. ATP + 5-Phosphoribosylamine + Glycine <=> ADP + Orthophosphate + 5'-Phosphoribosylglycinamide (R04144, EC 6.3.4.13). Catalysed by phosphoribosylamine---glycine ligase: purD (BR141012304_10145).
(3) 5'-Phosphoribosylglycinamide => 5'-Phosphoribosyl-N-formylglycinamide. 10-Formyltetrahydrofolate + 5'-Phosphoribosylglycinamide <=> Tetrahydrofolate + 5'-Phosphoribosyl-N-formylglycinamide (R04325, EC 2.1.2.2). Catalysed by phosphoribosylglycinamide formyltransferase 1: BR141012304_11938.
(4) 5'-Phosphoribosyl-N-formylglycinamide => 2-(Formamido)-N1-(5'-phosphoribosyl)acetamidine. ATP + 5'-Phosphoribosyl-N-formylglycinamide + L-Glutamine + H2O <=> ADP + Orthophosphate + 2-(Formamido)-N1-(5'-phosphoribosyl)acetamidine + L-Glutamate (R04463, EC 6.3.5.3). Catalysed by phosphoribosylformylglycinamidine synthase subunit PurS: purS (BR141012304_11815); phosphoribosylformylglycinamidine synthase subunit PurQ / glutaminase: purQ (BR141012304_11816); phosphoribosylformylglycinamidine synthase subunit PurL: purL (BR141012304_11819).
(5) 2-(Formamido)-N1-(5'-phosphoribosyl)acetamidine => Aminoimidazole ribotide. ATP + 2-(Formamido)-N1-(5'-phosphoribosyl)acetamidine <=> ADP + Orthophosphate + Aminoimidazole ribotide (R04208, EC 6.3.3.1). Catalysed by phosphoribosylformylglycinamidine cyclo-ligase: purM (BR141012304_11937).
(6) Aminoimidazole ribotide => 5-Carboxyamino-1-(5-phospho-D-ribosyl)imidazole. ATP + Aminoimidazole ribotide + HCO3- <=> ADP + Orthophosphate + 5-Carboxyamino-1-(5-phospho-D-ribosyl)imidazole (R07404, EC 6.3.4.18). Catalysed by 5-(carboxyamino)imidazole ribonucleotide synthase: purK (BR141012304_10960).
(7) 5-Carboxyamino-1-(5-phospho-D-ribosyl)imidazole <=> 1-(5-Phospho-D-ribosyl)-5-amino-4-imidazolecarboxylate (R07405, EC 5.4.99.18). Catalysed by 5-(carboxyamino)imidazole ribonucleotide mutase: purE (BR141012304_10961).
(8) 1-(5-Phospho-D-ribosyl)-5-amino-4-imidazolecarboxylate <=> 1-(5'-Phosphoribosyl)-5-amino-4-(N-succinocarboxamide)-imidazole. ATP + 1-(5-Phospho-D-ribosyl)-5-amino-4-imidazolecarboxylate + L-Aspartate <=> ADP + Orthophosphate + 1-(5'-Phosphoribosyl)-5-amino-4-(N-succinocarboxamide)-imidazole (R04591, EC 6.3.2.6). Catalysed by phosphoribosylaminoimidazole-succinocarboxamide synthase: purC (BR141012304_11814).
(9) 1-(5'-Phosphoribosyl)-5-amino-4-(N-succinocarboxamide)-imidazole <=> 1-(5'-Phosphoribosyl)-5-amino-4-imidazolecarboxamide. 1-(5'-Phosphoribosyl)-5-amino-4-(N-succinocarboxamide)-imidazole <=> Fumarate + 1-(5'-Phosphoribosyl)-5-amino-4-imidazolecarboxamide (R04559, EC 4.3.2.2). Catalysed by adenylosuccinate lyase: BR141012304_11809.
(10) 1-(5'-Phosphoribosyl)-5-amino-4-imidazolecarboxamide => 1-(5'-Phosphoribosyl)-5-formamido-4-imidazolecarboxamide. 10-Formyltetrahydrofolate + 1-(5'-Phosphoribosyl)-5-amino-4-imidazolecarboxamide <=> Tetrahydrofolate + 1-(5'-Phosphoribosyl)-5-formamido-4-imidazolecarboxamide (R04560, EC 2.1.2.3). Catalysed by phosphoribosylaminoimidazolecarboxamide formyltransferase / IMP cyclohydrolase: purH (BR141012304_10900).
(11) 1-(5'-Phosphoribosyl)-5-formamido-4-imidazolecarboxamide <=> IMP. IMP + H2O <=> 1-(5'-Phosphoribosyl)-5-formamido-4-imidazolecarboxamide (R01127, EC 3.5.4.10). Catalysed by phosphoribosylaminoimidazolecarboxamide formyltransferase / IMP cyclohydrolase: purH.

Reaction sequence 2 (genes listed for only part of it):
(1) AMP => IMP. Reaction R00181. No gene is listed for this step.
(2) IMP => Inosine. IMP + H2O <=> Inosine + Orthophosphate (R01126, EC 3.1.3.5). Catalysed by 5'/3'-nucleotidase: surE (BR141012304_11774).
(3) From the substrate of step 1: AMP => Adenosine. AMP + H2O <=> Adenosine + Orthophosphate (R00183, EC 3.1.3.5). Catalysed by 5'/3'-nucleotidase: surE.
(4) Adenosine => Inosine. Adenosine + H2O <=> Inosine + Ammonia (R01560, EC 3.5.4.4). Catalysed by purine-nucleoside/S-methyl-5'-thioadenosine phosphorylase / adenosine deaminase: BR141012304_11183.
(5) Inosine <=> Hypoxanthine. Inosine + Orthophosphate <=> Hypoxanthine + alpha-D-Ribose 1-phosphate (R01863, EC 2.4.2.1). Catalysed by purine-nucleoside/S-methyl-5'-thioadenosine phosphorylase / adenosine deaminase: BR141012304_11183.
(6) Hypoxanthine => Xanthine. Hypoxanthine + NAD+ + H2O <=> Xanthine + NADH + H+ (R01768, EC 1.17.1.4). Catalysed by xanthine dehydrogenase small subunit: xdhA (BR141012304_10202); xanthine dehydrogenase large subunit: xdhB (BR141012304_10201).
(7) Xanthine => Urate. Xanthine + NAD+ + H2O <=> Urate + NADH + H+ (R02103, EC 1.17.1.4). Catalysed by xanthine dehydrogenase small subunit: xdhA; xanthine dehydrogenase large subunit: xdhB.

Reaction sequence 3:
(1) IMP => Xanthosine 5'-phosphate. IMP + NAD+ + H2O <=> Xanthosine 5'-phosphate + NADH + H+ (R01130, EC 1.1.1.205). Catalysed by IMP dehydrogenase: guaB (BR141012304_20205).
(2) Xanthosine 5'-phosphate => GMP. ATP + Xanthosine 5'-phosphate + Ammonia <=> AMP + Diphosphate + GMP (R01230, EC 6.3.5.2). Catalysed by GMP synthase (glutamine-hydrolysing): BR141012304_20214. Alternatively: ATP + Xanthosine 5'-phosphate + L-Glutamine + H2O <=> AMP + Diphosphate + GMP + L-Glutamate (R01231, EC 6.3.5.2). Catalysed by GMP synthase (glutamine-hydrolysing): BR141012304_20214.
(3) GMP <=> GDP. ATP + GMP <=> ADP + GDP (R00332, EC 2.7.4.8). Catalysed by guanylate kinase: gmk (BR141012304_10099).
(4) GDP <=> GTP. ATP + GDP <=> ADP + GTP (R00330, EC 2.7.4.6). Catalysed by nucleoside-diphosphate kinase: ndk (BR141012304_11953).

Reaction sequence 4:
(1) IMP => N6-(1,2-Dicarboxyethyl)-AMP. GTP + IMP + L-Aspartate <=> GDP + Orthophosphate + N6-(1,2-Dicarboxyethyl)-AMP (R01135, EC 6.3.4.4). Catalysed by adenylosuccinate synthase: purA (BR141012304_11015).
(2) N6-(1,2-Dicarboxyethyl)-AMP => AMP. N6-(1,2-Dicarboxyethyl)-AMP <=> Fumarate + AMP (R01083, EC 4.3.2.2). Catalysed by adenylosuccinate lyase: BR141012304_11809.
(3) AMP <=> ADP. ATP + AMP <=> 2 ADP (R00127, EC 2.7.4.3). Catalysed by adenylate kinase: adk (BR141012304_11481).
(4) ADP <=> ATP. ATP + NDP <=> ADP + Nucleoside triphosphate (R00331, EC 2.7.4.6). Catalysed by nucleoside-diphosphate kinase: ndk.

Reaction sequence 5:
(1) ADP => dADP. dADP + Thioredoxin disulfide + H2O <=> Thioredoxin + ADP (R02017, EC 1.17.4.1). Catalysed by ribonucleoside-diphosphate reductase alpha chain: BR141012304_11649, nrdE (BR141012304_20176); ribonucleoside-diphosphate reductase beta chain: nrdF (BR141012304_20177).
(2) dADP <=> dATP. ATP + dADP <=> ADP + dATP (R01137, EC 2.7.4.6). Catalysed by nucleoside-diphosphate kinase: ndk.
(3) New starting compound: GDP => dGDP. dGDP + Thioredoxin disulfide + H2O <=> GDP + Thioredoxin (R02019, EC 1.17.4.1). Catalysed by ribonucleoside-diphosphate reductase alpha chain: BR141012304_11649, nrdE; ribonucleoside-diphosphate reductase beta chain: nrdF.
(4) dGDP <=> dGTP. ATP + dGDP <=> ADP + dGTP (R01857, EC 2.7.4.6). Catalysed by nucleoside-diphosphate kinase: ndk.
(5) New starting compound: CDP => dCDP. dCDP + Thioredoxin disulfide + H2O <=> Thioredoxin + CDP (R02024, EC 1.17.4.1). Catalysed by ribonucleoside-diphosphate reductase alpha chain: BR141012304_11649, nrdE; ribonucleoside-diphosphate reductase beta chain: nrdF.
(6) dCDP => dCTP. ATP + dCDP <=> ADP + dCTP (R02326, EC 2.7.4.6). Catalysed by nucleoside-diphosphate kinase: ndk.
(7) New starting compound: UDP => dUDP. dUDP + Thioredoxin disulfide + H2O <=> Thioredoxin + UDP (R02018, EC 1.17.4.1). Catalysed by ribonucleoside-diphosphate reductase alpha chain: BR141012304_11649, nrdE; ribonucleoside-diphosphate reductase beta chain: nrdF.
(8) dUDP => dUTP. ATP + dUDP <=> ADP + dUTP (R02331, EC 2.7.4.6). Catalysed by nucleoside-diphosphate kinase: ndk.

Reaction sequence 6:
(1) GMP => Guanosine. GMP + H2O <=> Guanosine + Orthophosphate (R01227, EC 3.1.3.5). Catalysed by 5'/3'-nucleotidase: surE.
(2) Guanosine <=> Guanine. Guanosine + Orthophosphate <=> Guanine + alpha-D-Ribose 1-phosphate (R02147, EC 2.4.2.1). Catalysed by purine-nucleoside/S-methyl-5'-thioadenosine phosphorylase / adenosine deaminase: BR141012304_11183.
(3) Guanine => Xanthine. Guanine + H2O <=> Xanthine + Ammonia (R01676, EC 3.5.4.3). Catalysed by guanine deaminase: guaD (BR141012304_10197).
(4) Xanthine => Urate. Reaction R02103 (xdhA, xdhB), as in step 7 of reaction sequence 2.

Further reactions:
5-Hydroxyisourate => 5-Hydroxy-2-oxo-4-ureido-2,5-dihydro-1H-imidazole-5-carboxylate. 5-Hydroxyisourate + H2O <=> 5-Hydroxy-2-oxo-4-ureido-2,5-dihydro-1H-imidazole-5-carboxylate (R06601, EC 3.5.2.17). Catalysed by 5-hydroxyisourate hydrolase: BR141012304_10057.
(S)-Allantoin <=> Allantoate. (S)-Allantoin + H2O <=> Allantoate (R02425, EC 3.5.2.5). Catalysed by allantoinase: BR141012304_10204.
D-Ribose 5-phosphate => 5-Phospho-alpha-D-ribose 1-diphosphate. ATP + D-Ribose 5-phosphate <=> AMP + 5-Phospho-alpha-D-ribose 1-diphosphate (R01049, EC 2.7.6.1). Catalysed by ribose-phosphate pyrophosphokinase: prsA (BR141012304_11180).
1-(5'-Phosphoribosyl)-5-amino-4-imidazolecarboxamide <=> 5-Amino-4-imidazolecarboxyamide. 1-(5'-Phosphoribosyl)-5-amino-4-imidazolecarboxamide + Diphosphate <=> 5-Amino-4-imidazolecarboxyamide + 5-Phospho-alpha-D-ribose 1-diphosphate (R04378, EC 2.4.2.7). Catalysed by adenine phosphoribosyltransferase: apt (BR141012304_11173).
AMP => Adenine. AMP + H2O <=> Adenine + D-Ribose 5-phosphate (R00182, EC 3.2.2.4). Catalysed by AMP nucleosidase: amn (BR141012304_12016).
Adenine => Hypoxanthine. Adenine + H2O <=> Hypoxanthine + Ammonia (R01244, EC 3.5.4.2). Catalysed by adenine deaminase: ade (BR141012304_20366).
Hypoxanthine => IMP. IMP + Diphosphate <=> Hypoxanthine + 5-Phospho-alpha-D-ribose 1-diphosphate (R01132, EC 2.4.2.8). Catalysed by hypoxanthine phosphoribosyltransferase: hpt (BR141012304_10732).
dAMP <=> dADP. ATP + dAMP <=> ADP + dADP (R01547, EC 2.7.4.3). Catalysed by adenylate kinase: adk.
dAMP <=> Deoxyadenosine. dAMP + H2O <=> Deoxyadenosine + Orthophosphate (R02088, EC 3.1.3.5, 3.1.3.89). Catalysed by 5'/3'-nucleotidase: surE; 5'-nucleotidase: BR141012304_11979.
AMP <=> Adenine. AMP + Diphosphate <=> Adenine + 5-Phospho-alpha-D-ribose 1-diphosphate (R00190, EC 2.4.2.7). Catalysed by adenine phosphoribosyltransferase: apt.
Adenosine <=> Adenine. Adenosine + Orthophosphate <=> Adenine + alpha-D-Ribose 1-phosphate (R01561, EC 2.4.2.1). Catalysed by purine-nucleoside/S-methyl-5'-thioadenosine phosphorylase / adenosine deaminase: BR141012304_11183.
Xanthine => Xanthosine 5'-phosphate. Xanthosine 5'-phosphate + Diphosphate <=> Xanthine + 5-Phospho-alpha-D-ribose 1-diphosphate (R02142, EC 2.4.2.22, 2.4.2.8). Catalysed by hypoxanthine phosphoribosyltransferase: hpt; xanthine phosphoribosyltransferase: BR141012304_11651.
Xanthosine 5'-phosphate => Xanthosine. Xanthosine 5'-phosphate + H2O <=> Xanthosine + Orthophosphate (R02719, EC 3.1.3.5). Catalysed by 5'/3'-nucleotidase: surE.
(S)-Ureidoglycine => (S)-Ureidoglycolate. (S)-Ureidoglycine + H2O <=> (S)-Ureidoglycolate + Ammonia (R05554, EC 3.5.3.26). Catalysed by (S)-ureidoglycine aminohydrolase: BR141012304_10205.
(S)-Ureidoglycolate <=> Urea + Glyoxylate. (S)-Ureidoglycolate <=> Glyoxylate + Urea (R00776, EC 4.3.2.3). Catalysed by ureidoglycolate lyase: BR141012304_10058.
Urea => HCO3- + Ammonia. Urea + 2 H2O <=> HCO3- + 2 Ammonia (R13420, EC 3.5.1.5). Catalysed by urease subunit alpha: ureC (BR141012304_10273), BR141012304_11348; urease subunit beta: ureB (BR141012304_10274), BR141012304_11349; urease subunit gamma: BR141012304_10276, ureA (BR141012304_11350).
ATP => AMP. ATP + H2O <=> AMP + Diphosphate (R00087, EC 3.6.1.9). Catalysed by nucleoside triphosphate diphosphatase: mazG (BR141012304_11671).
Guanine => GMP. GMP + Diphosphate <=> Guanine + 5-Phospho-alpha-D-ribose 1-diphosphate (R01229, EC 2.4.2.22, 2.4.2.8). Catalysed by hypoxanthine phosphoribosyltransferase: hpt; xanthine phosphoribosyltransferase: BR141012304_11651.
dGTP => dGMP. dGTP + H2O <=> dGMP + Diphosphate (R01855, EC 3.6.1.-). Catalysed by XTP/dITP diphosphohydrolase: BR141012304_10394.
dGMP <=> Deoxyguanosine. dGMP + H2O <=> Deoxyguanosine + Orthophosphate (R01968, EC 3.1.3.5, 3.1.3.89). Catalysed by 5'/3'-nucleotidase: surE; 5'-nucleotidase: BR141012304_11979.
dGMP <=> dGDP. ATP + dGMP <=> ADP + dGDP (R02090, EC 2.7.4.8). Catalysed by guanylate kinase: gmk.
N6-Succino-2-amino-2'-deoxyadenylate => dZMP. N6-Succino-2-amino-2'-deoxyadenylate <=> dZMP + Fumarate (R12851, EC 4.3.2.2). Catalysed by adenylosuccinate lyase: BR141012304_11809.
dZMP => dZDP. dZMP + ATP <=> dZDP + ADP (R12852, EC 2.7.4.8). Catalysed by guanylate kinase: gmk.
dZDP => dZTP. dZDP + ATP <=> dZTP + ADP (R12853, EC 2.7.4.6). Catalysed by nucleoside-diphosphate kinase: ndk.
dGTP => Deoxyguanosine. dGTP + H2O <=> Deoxyguanosine + Triphosphate (R01856, EC 3.1.5.1). Catalysed by dGTPase: dgt (BR141012304_11784).
GTP => GMP. GTP + H2O <=> GMP + Diphosphate (R00426, EC 3.6.1.9). Catalysed by nucleoside triphosphate diphosphatase: mazG.
GTP => Guanosine 3'-diphosphate 5'-triphosphate. ATP + GTP <=> AMP + Guanosine 3'-diphosphate 5'-triphosphate (R00429, EC 2.7.6.5). Catalysed by GTP diphosphokinase / guanosine-3',5'-bis(diphosphate) 3'-diphosphatase: BR141012304_11992; GTP pyrophosphokinase: BR141012304_21025.
Guanosine 3'-diphosphate 5'-triphosphate <=> Guanosine 3',5'-bis(diphosphate). Guanosine 3'-diphosphate 5'-triphosphate + H2O <=> Guanosine 3',5'-bis(diphosphate) + Orthophosphate (R03409, EC 3.6.1.11, 3.6.1.40). Catalysed by exopolyphosphatase / guanosine-5'-triphosphate,3'-diphosphate pyrophosphatase: BR141012304_11897, BR141012304_20338.
Guanosine 3',5'-bis(diphosphate) <=> GDP. Guanosine 3',5'-bis(diphosphate) + H2O <=> GDP + Diphosphate (R00336, EC 3.1.7.2). Catalysed by GTP diphosphokinase / guanosine-3',5'-bis(diphosphate) 3'-diphosphatase: BR141012304_11992.
IDP <=> ITP. ATP + IDP <=> ADP + ITP (R00722, EC 2.7.4.6). Catalysed by nucleoside-diphosphate kinase: ndk.
ITP => IMP. ITP + H2O <=> IMP + Diphosphate (R00720, EC 3.6.1.66). Catalysed by XTP/dITP diphosphohydrolase: BR141012304_10394; nucleoside triphosphate diphosphatase: mazG.
alpha-D-Ribose 1-phosphate <=> D-Ribose 5-phosphate (R01057, EC 5.4.2.2). Catalysed by phosphoglucomutase: pgm (BR141012304_10501).
XTP => Xanthosine 5'-phosphate. XTP + H2O <=> Xanthosine 5'-phosphate + Diphosphate (R02720, EC 3.6.1.66). Catalysed by XTP/dITP diphosphohydrolase: BR141012304_10394.
dIDP <=> dITP. ATP + dIDP <=> ADP + dITP (R03530, EC 2.7.4.6). Catalysed by nucleoside-diphosphate kinase: ndk.
dITP => 2'-Deoxyinosine 5'-phosphate. dITP + H2O <=> 2'-Deoxyinosine 5'-phosphate + Diphosphate (R03531, EC 3.6.1.66). Catalysed by XTP/dITP diphosphohydrolase: BR141012304_10394.
2',3'-Cyclic AMP => 3'-AMP. 2',3'-Cyclic AMP + H2O <=> 3'-AMP (R03537, EC 3.1.4.16). Catalysed by 2',3'-cyclic-nucleotide 2'-phosphodiesterase: BR141012304_10980.
3'-AMP => Adenosine. 3'-AMP + H2O <=> Adenosine + Orthophosphate (R01562, EC 3.1.3.6). Catalysed by 5'/3'-nucleotidase: surE.
2',3'-Cyclic GMP => Guanosine 3'-phosphate. 2',3'-Cyclic GMP + H2O <=> Guanosine 3'-phosphate (R05135, EC 3.1.4.16). Catalysed by 2',3'-cyclic-nucleotide 2'-phosphodiesterase: BR141012304_10980.
Guanosine 3'-phosphate => Guanosine. Guanosine 3'-phosphate + H2O <=> Guanosine + Orthophosphate (R02148, EC 3.1.3.6). Catalysed by 5'/3'-nucleotidase: surE.
Sulfate => Adenylyl sulfate. ATP + Sulfate <=> Diphosphate + Adenylyl sulfate (R00529, EC 2.7.7.4). Catalysed by bifunctional enzyme CysN/CysC: cysNC (BR141012304_10377); sulfate adenylyltransferase subunit 2: cysD (BR141012304_10378).
Adenylyl sulfate => 3'-Phosphoadenylyl sulfate. ATP + Adenylyl sulfate <=> ADP + 3'-Phosphoadenylyl sulfate (R00509, EC 2.7.1.25). Catalysed by bifunctional enzyme CysN/CysC: cysNC.

The pathway described above: Purine metabolism - Brucella inopinata
KEGG pathway bio00230
Class: Metabolism > Nucleotide metabolism

Modules complete in this genome:
De novo purine biosynthesis, PRPP + glutamine => IMP (M00048)
Adenine ribonucleotide biosynthesis, IMP => ADP,ATP (M00049)
Guanine ribonucleotide biosynthesis, IMP => GDP,GTP (M00050)
Deoxyribonucleotide biosynthesis, ADP/GDP/CDP/UDP => dATP/dGTP/dCTP/dUTP (M00053)
PRPP biosynthesis, ribose-5P => PRPP (M00005)
Guanine ribonucleotide degradation, GMP => Urate (M00959)
Adenine ribonucleotide degradation, AMP => Urate (M00958)
